# Carbon fixation pathways in prokaryotes - Thermosynechococcus vestitus
KEGG pathway tel00720
Organism: Thermosynechococcus vestitus (Prokaryotes > Bacteria > Cyanobacteriota > Thermosynechococcus)
Projected from a reference pathway through KEGG orthologs, so not all of it need apply to this organism.
Class: Metabolism > Energy metabolism

Carbon fixation is an important pathway for autotrophs living in various environments. Plants and cyanobacteria fix CO2 as organic compounds using solar energy mainly by the reductive pentose phosphate cycle (also called Calvin cycle, Calvin-Benson cycle, or Calvin-Benson-Bassham cycle). There are, at least, five additional carbon fixation pathways known to exist in autotrophic bacteria and archaea, which differ in reducing compounds, energy source, and oxygen sensitivity of enzymes. (i) The reductive citric acid cycle (Arnon-Buchanan cycle) is found in microaerophiles and anaerobes, such as green sulfur bacteria. In one complete turn of this cycle, four molecules of CO2 are fixed by the enzymes that are sensitive to oxygen, resulting in the production of one molecule of oxaloacetate, which is itself an intermediate of the cycle. (ii) The reductive acetyl-CoA pathway (Wood-Ljungdahl pathway) is found in strictly anaerobic bacteria and archaea (Proteobacteria, Planctomycetes, Spirochaetes, and Euryarchaeota), some of which are methane-forming. A bifunctional enzyme, carbon monoxide dehydrogenase/acetyl-CoA synthase, catalyzes the reactions from CO2 to CO and from CO2 to a methyl group, and then to generate acetyl-CoA. (iii) The 3-hydroxypropionate bicycle is found in some green non-sulphur bacteria of the family Chloroflexaceae. In one complete turn of this bicycle, three molecules of bicarbonate are converted into one molecule of pyruvate. In addition, this bicycle provides the secondary benefit of useful intermediates for biosynthesis: acetyl-CoA, glyoxylate, and succinyl-CoA. (iv) The hydroxypropionate-hydroxybutyrate cycle is found in aerobic Crenarchaeota, Acidianus, Metallosphaera, and Sulfolobales. Some of the intermediates and the carboxylation reactions are the same as in the 3-hydroxypropionate bicycle. One complete turn of this cycle generates two molecules of acetyl-CoA, one of which is reutilized in the the cycle and the other is removed for cell material biosynthesis. (v) The dicarboxylate-hydroxybutyrate cycle was named after its intermediates: succinate (a kind of dicarboxylate) and hydroxybutyrate. This cycle has been found only in Ignicoccus hospitals, a strictly anaerobic hyperthermophilic archaea. Recent genome study suggests that this cycle may exist in Desulfurococcales (to which Ignicoccus belongs) and Thermoproteales (a taxon close to the origin of archaea). The first half of the cycle, from acetyl-CoA to succinate-CoA, corresponds to the reductive citric acid cycle and the latter half of the cycle, from succinate-CoA to two molecules of acetyl-CoA, corresponds to the hydroxypropionate-hydroxybutyrate cycle.

Reactions:
  Succinate <=> Fumarate. Quinone + Succinate <=> Hydroquinone + Fumarate (R02164, EC 1.3.5.1). Catalysed by succinate dehydrogenase flavoprotein subunit: tlr1377; succinate dehydrogenase iron-sulfur subunit: tlr1754; succinate dehydrogenase cytochrome b subunit: tlr0979.
  Fumarate <=> (S)-Malate. (S)-Malate <=> Fumarate + H2O (R01082, EC 4.2.1.2). Catalysed by fumarate hydratase, class II: tll1534.
  Pyruvate => Phosphoenolpyruvate. ATP + Pyruvate + H2O <=> AMP + Phosphoenolpyruvate + Orthophosphate (R00199, EC 2.7.9.2). Catalysed by pyruvate, water dikinase: ORF_ID:tll0583 (tll0583), tlr0765.
  Phosphoenolpyruvate => Oxaloacetate. Orthophosphate + Oxaloacetate <=> H2O + Phosphoenolpyruvate + CO2 (R00345, EC 4.1.1.31). Catalysed by phosphoenolpyruvate carboxylase: ppc (tll1912).
